Entner-Doudoroff pathway in Phormidium yuhuli AB48

Genome GCF_023983615.1 (Cyanobacteriota); 1 of 1 orthologous groups present.

- Eda, 2-keto-3-deoxy-6-phosphogluconate aldolase (COG0800; EC 4.1.2.14): NEA10_RS12320 (WP_252660601.1, 210 aa)
